N-acetylmuramate degradation in Actinobacillus indolicus

Class: Amino-sugar metabolism. Proteins placed by automatic annotation (unreviewed entries).

Member: N-acetylmuramic acid 6-phosphate etherase (EC 4.2.1.126). Genes: murQ (EXH44_00670, A0A4P7CDD7)
  N-acetyl-D-muramate 6-phosphate + H2O = N-acetyl-D-glucosamine 6-phosphate + (R)-lactate [RHEA:26410]
